Protein homeostasis > proteolysis > metallopeptidase activities > aminopeptidase activities
Physcomitrium patens, MapMan bin assignment (MapMan store resource 542)

Identifier: 19.4.5.6
Parent bin: Protein homeostasis > proteolysis > metallopeptidase activities
Child terms with annotated genes: Protein homeostasis > proteolysis > metallopeptidase activities > aminopeptidase activities > M17-class leucyl aminopeptidase (LAP) (3); Protein homeostasis > proteolysis > metallopeptidase activities > aminopeptidase activities > M18-class aspartyl aminopeptidase (DAP) (4); Protein homeostasis > proteolysis > metallopeptidase activities > aminopeptidase activities > M20-class IAA-amino acid hydrolase (3); Protein homeostasis > proteolysis > metallopeptidase activities > aminopeptidase activities > M1-class aminopeptidase activities (4); Protein homeostasis > proteolysis > metallopeptidase activities > aminopeptidase activities > M24-class aminopeptidase activities (9)

Protein homeostasis > proteolysis > metallopeptidase activities > aminopeptidase activities > M17-class leucyl aminopeptidase (LAP) (3):
- pp3s30_790v3.1
- pp3c10_17130v3.1
- pp3c18_20510v3.1

Protein homeostasis > proteolysis > metallopeptidase activities > aminopeptidase activities > M18-class aspartyl aminopeptidase (DAP) (4):
- pp3c19_20030v3.1
- pp3c22_2630v3.1
- pp3c7_20460v3.1
- pp3c9_9110v3.1

Protein homeostasis > proteolysis > metallopeptidase activities > aminopeptidase activities > M20-class IAA-amino acid hydrolase (3):
pp3s34_180v3.1, pp3s34_741v3.1, pp3s46_160v3.1

Protein homeostasis > proteolysis > metallopeptidase activities > aminopeptidase activities > M1-class aminopeptidase activities (4):
- pp3c15_1150v3.1
- pp3c19_6990v3.1
- pp3c26_1330v3.1
- pp3c9_1240v3.1

Protein homeostasis > proteolysis > metallopeptidase activities > aminopeptidase activities > M24-class aminopeptidase activities (9):
pp3c16_8880v3.1 pp3c17_7960v3.1 pp3c18_2250v3.1 pp3c18_2370v3.1 pp3c21_22170v3.1 pp3c21_22630v3.1 pp3c3_36580v3.1 pp3c8_19170v3.1 pp3c9_1530v3.1
